DTTP biosynthesis in Nesterenkonia alkaliphila

Class: Pyrimidine metabolism. Proteins placed by automatic annotation (unreviewed entries).

Member: thymidylate synthase (EC 2.1.1.45). Genes: thyA (GNZ21_12785, A0A7K1UL46)
  dUMP + (6R)-5,10-methylene-5,6,7,8-tetrahydrofolate = 7,8-dihydrofolate + dTMP [RHEA:12104]
